# Lipid metabolism > sphingolipid biosynthesis > sphingobase hydroxylase (SBH)

Organism: Miscanthus sinensis
Source: MapMan bin assignment (PLAZA 5.0)

Genes assigned to this bin (19):
- Misin04G365900
- Misin05G228500
- Misin06G202600
- Misin06G238200
- Misin07G009500
- Misin07G094300
- Misin07G480600
- Misin08G006700
- Misin08G006900
- Misin08G269400
- Misin08G271100
- Misin17G220400
- Misin17G221400
- Misin18G100500
- Misin19G099600
- MisinT256900
- MisinT353100
- MisinT543100
- MisinT563800

Identifier: 5.4.4
Parent bin: Lipid metabolism > sphingolipid biosynthesis
